Organism: Sphingobacterium wenxiniae. Proteins placed by automatic annotation (unreviewed entries).

Sub-pathway: 7,8-dihydrofolate from 2-amino-4-hydroxy-6-hydroxymethyl-7,8-dihydropteridine diphosphate and 4-aminobenzoate
Step 1 of 2: dihydropteroate synthase (EC 2.5.1.15). Genes: SAMN05660206_107161 (A0A1I6TZP0)
  (7,8-dihydropterin-6-yl)methyl diphosphate + 4-aminobenzoate = 7,8-dihydropteroate + diphosphate [RHEA:19949]

Sub-pathway: 5,6,7,8-tetrahydrofolate from 7,8-dihydrofolate
Step 1 of 1: dihydrofolate reductase (EC 1.5.1.3). Genes: SAMN05660206_11042 (A0A1I6UUD7)
  (6S)-5,6,7,8-tetrahydrofolate + NADP(+) = 7,8-dihydrofolate + NADPH + H(+) [RHEA:15009]

Not placed at a step:
Other members. Genes: SAMN05660206_11135 (A0A1I6V2Z2)

Pathway: tetrahydrofolate biosynthesis (cofactor biosynthesis) in Sphingobacterium wenxiniae.
